# DNA replication - Devosia rhizoryzae
KEGG pathway drh03030
Organism: Devosia rhizoryzae (Prokaryotes > Bacteria > Alphaproteobacteria > Devosia)
The steps and any description are KEGG's general ones. This genome's genes are matched to them by orthology.
Class: Genetic Information Processing > Replication and repair

A complex network of interacting proteins and enzymes is required for DNA replication. Generally, DNA replication follows a multistep enzymatic pathway. At the DNA replication fork, a DNA helicase (DnaB or MCM complex) precedes the DNA synthetic machinery and unwinds the duplex parental DNA in cooperation with the SSB or RPA. On the leading strand, replication occurs continuously in a 5 to 3 direction, whereas on the lagging strand, DNA replication occurs discontinuously by synthesis and joining of short Okazaki fragments. In prokaryotes, the leading strand replication apparatus consists of a DNA polymerase (pol III core), a sliding clamp (beta), and a clamp loader (gamma delta complex). The DNA primase (DnaG) is needed to form RNA primers. Normally, during replication of the lagging-strand DNA template, an RNA primer is removed either by an RNase H or by the 5 to 3 exonuclease activity of DNA pol I, and the DNA ligase joins the Okazaki fragments. In eukaryotes, three DNA polymerases (alpha, delta, and epsilon) have been identified. DNA primase forms a permanent complex with DNA polymerase alpha. PCNA and RFC function as a clamp and a clamp loader. FEN 1 and RNase H1 remove the RNA from the Okazaki fragments and DNA ligase I joins the DNA.

## Genes
dnaQ (JI748_15435): DNA polymerase III subunit epsilon [K02342; EC 2.7.7.7]
dnaE (JI748_05770): DNA polymerase III subunit alpha [K02337; EC 2.7.7.7]
JI748_12310: DNA polymerase III subunit gamma/tau [K02343; EC 2.7.7.7]
JI748_06265: AAA family ATPase [K02341; EC 2.7.7.7]
holA (JI748_15495): DNA polymerase III subunit delta [K02340; EC 2.7.7.7]
JI748_08345: DNA polymerase III subunit chi [K02339; EC 2.7.7.7]
JI748_14235: DNA polymerase III subunit beta [K02338; EC 2.7.7.7]
JI748_08435: replicative DNA helicase [K02314; EC 5.6.2.3]
JI748_02870: DNA primase [K02316; EC 2.7.7.101]
ssb (JI748_05710): single-stranded DNA-binding protein [K03111]
rnhA (JI748_09950): ribonuclease HI [K03469; EC 3.1.26.4]
JI748_10065: ribonuclease HII [K03470; EC 3.1.26.4]
polA (JI748_13305): DNA polymerase I [K02335; EC 2.7.7.7]
ligA (JI748_04045): NAD-dependent DNA ligase LigA [K01972; EC 6.5.1.2]
